# Inositol phosphate metabolism - Yersinia hibernica CFS1934
KEGG pathway yhi00562
Organism: Yersinia hibernica CFS1934 (Prokaryotes > Bacteria > Enterobacteria > Yersinia)
Projected from a reference pathway through KEGG orthologs, so not all of it need apply to this organism.
Class: Metabolism > Carbohydrate metabolism

## Reactions
* 1D-myo-Inositol 3-phosphate => myo-Inositol. 1D-myo-Inositol 3-phosphate + H2O <=> myo-Inositol + Orthophosphate (R01187, EC 3.1.3.25). Catalysed by myo-inositol-1(or 4)-monophosphatase: D5F51_16245.
* 1-Phosphatidyl-D-myo-inositol => Inositol 1-phosphate. 1-Phosphatidyl-D-myo-inositol + H2O <=> Inositol 1-phosphate + 1,2-Diacyl-sn-glycerol (R03332, EC 4.6.1.13). Catalysed by 1-phosphatidylinositol phosphodiesterase: D5F51_08360.
* Inositol 1-phosphate => myo-Inositol. Inositol 1-phosphate + H2O <=> myo-Inositol + Orthophosphate (R01185, EC 3.1.3.25). Catalysed by myo-inositol-1(or 4)-monophosphatase: D5F51_16245.
* myo-Inositol <=> 2,4,6/3,5-Pentahydroxycyclohexanone. myo-Inositol + NAD+ <=> 2,4,6/3,5-Pentahydroxycyclohexanone + NADH + H+ (R01183, EC 1.1.1.18). Catalysed by myo-inositol 2-dehydrogenase / D-chiro-inositol 1-dehydrogenase: D5F51_21275.
* 2,4,6/3,5-Pentahydroxycyclohexanone <=> 3D-3,5/4-Trihydroxycyclohexane-1,2-dione. 2,4,6/3,5-Pentahydroxycyclohexanone <=> 3D-3,5/4-Trihydroxycyclohexane-1,2-dione + H2O (R02782, EC 4.2.1.44). Catalysed by inosose dehydratase: iolE (D5F51_21270).
* 3D-3,5/4-Trihydroxycyclohexane-1,2-dione => 5-Deoxy-D-glucuronate. 3D-3,5/4-Trihydroxycyclohexane-1,2-dione + H2O <=> 5-Deoxy-D-glucuronate (R08603, EC 3.7.1.22). Catalysed by 3D-(3,5/4)-trihydroxycyclohexane-1,2-dione acylhydrolase (decyclizing): iolD (D5F51_21280).
* 5-Deoxy-D-glucuronate <=> 2-Deoxy-5-keto-D-gluconic acid (R08503, EC 5.3.1.30). Catalysed by 5-deoxy-glucuronate isomerase: iolB (D5F51_21295).
* 2-Deoxy-5-keto-D-gluconic acid => 2-Deoxy-5-keto-D-gluconic acid 6-phosphate. 2-Deoxy-5-keto-D-gluconic acid + ATP <=> 2-Deoxy-5-keto-D-gluconic acid 6-phosphate + ADP (R05661, EC 2.7.1.92). Catalysed by 5-dehydro-2-deoxygluconokinase: iolC (D5F51_21285).
* 3-Oxopropanoate => Acetyl-CoA. 3-Oxopropanoate + CoA + NAD+ <=> Acetyl-CoA + CO2 + NADH + H+ (R00705, EC 1.2.1.18, 1.2.1.27). Catalysed by malonate-semialdehyde dehydrogenase (acetylating) / methylmalonate-semialdehyde dehydrogenase: D5F51_21300.
* 3-Oxopropanoate => Acetyl-CoA. 3-Oxopropanoate + CoA + NADP+ <=> Acetyl-CoA + CO2 + NADPH + H+ (R00706, EC 1.2.1.18). Catalysed by malonate-semialdehyde dehydrogenase (acetylating) / methylmalonate-semialdehyde dehydrogenase: D5F51_21300.
* Glycerone phosphate => D-Glyceraldehyde 3-phosphate. D-Glyceraldehyde 3-phosphate <=> Glycerone phosphate (R01015, EC 5.3.1.1). Catalysed by triosephosphate isomerase (TIM): D5F51_00475.
* myo-Inositol 4-phosphate => myo-Inositol. myo-Inositol 4-phosphate + H2O <=> myo-Inositol + Orthophosphate (R01186, EC 3.1.3.25). Catalysed by myo-inositol-1(or 4)-monophosphatase: D5F51_16245.
* Phytic acid => Inositol 1,2,3,5,6-pentakisphosphate. Phytic acid + H2O <=> Inositol 1,2,3,5,6-pentakisphosphate + Orthophosphate (R03372, EC 3.1.3.26). Catalysed by 4-phytase / acid phosphatase: D5F51_10995.
* 1D-chiro-Inositol <=> 1-Keto-D-chiro-inositol. 1D-chiro-Inositol + NAD+ <=> 1-Keto-D-chiro-inositol + NADH + H+ (R09951, EC 1.1.1.369). Catalysed by myo-inositol 2-dehydrogenase / D-chiro-inositol 1-dehydrogenase: D5F51_21275.
* 1-Keto-D-chiro-inositol <=> 2,4,6/3,5-Pentahydroxycyclohexanone (R09952, EC 5.3.99.11). Catalysed by 2-keto-myo-inositol isomerase: D5F51_21310.
